1-deoxy-D-xylulose 5-phosphate biosynthesis in Mariniphaga anaerophila

Class: Metabolic intermediate biosynthesis. Proteins placed by automatic annotation (unreviewed entries).

Sub-pathway: 1-deoxy-D-xylulose 5-phosphate from D-glyceraldehyde 3-phosphate and pyruvate
Step 1 of 1: 1-deoxy-D-xylulose-5-phosphate synthase (EC 2.2.1.7). Genes: dxs (SAMN05444274_103470, A0A1M4YUQ1)
  D-glyceraldehyde 3-phosphate + pyruvate + H(+) = 1-deoxy-D-xylulose 5-phosphate + CO2 [RHEA:12605]
